Organism: Polaribacter porphyrae. Proteins placed by automatic annotation (unreviewed entries).

Member: glycerol-3-phosphate dehydrogenase [NAD(P)(+)] (EC 1.1.1.94); glycerol-3-phosphate dehydrogenase (NAD(+)) (EC 1.1.1.8). Genes: gpsA (BTO18_08115, A0A2S7WNE3)
  sn-glycerol 3-phosphate + NAD(+) = dihydroxyacetone phosphate + NADH + H(+) [RHEA:11092]
  sn-glycerol 3-phosphate + NADP(+) = dihydroxyacetone phosphate + NADPH + H(+) [RHEA:11096]

Pathway: glycerophospholipid metabolism (membrane lipid metabolism) in Polaribacter porphyrae.
